# RNA biosynthesis > RNA polymerase II-dependent transcription > transcription elongation > SPT6-IWS1 transcription elongation complex

Organism: Elaeis guineensis
Source: MapMan bin assignment (PLAZA 5.0)

RNA biosynthesis > RNA polymerase II-dependent transcription > transcription elongation > SPT6-IWS1 transcription elongation complex > component SPT6 (1):
- p5.00_sc00086_p0055

RNA biosynthesis > RNA polymerase II-dependent transcription > transcription elongation > SPT6-IWS1 transcription elongation complex > component IWS1 (3):
- p5.00_sc00003_p0020
- p5.00_sc00069_p0054
- p5.00_sc00200_p0018

Identifier: 15.3.5.4
Parent bin: RNA biosynthesis > RNA polymerase II-dependent transcription > transcription elongation
Child terms with annotated genes: RNA biosynthesis > RNA polymerase II-dependent transcription > transcription elongation > SPT6-IWS1 transcription elongation complex > component SPT6 (1); RNA biosynthesis > RNA polymerase II-dependent transcription > transcription elongation > SPT6-IWS1 transcription elongation complex > component IWS1 (3)
